Biotin biosynthesis in Salinisphaera shabanensis E1L3A

Class: Cofactor biosynthesis. Proteins placed by automatic annotation (unreviewed entries).

Sub-pathway: 7,8-diaminononanoate from 8-amino-7-oxononanoate (SAM route)
Step 1 of 1: adenosylmethionine--8-amino-7-oxononanoate transaminase (EC 2.6.1.62). Genes: bioA (SSPSH_002348, U2EL43)
  (8S)-8-amino-7-oxononanoate + S-adenosyl-L-methionine = S-adenosyl-4-methylsulfanyl-2-oxobutanoate + (7R,8S)-7,8-diammoniononanoate [RHEA:16861]

Sub-pathway: biotin from 7,8-diaminononanoate
Step 1 of 2: dethiobiotin synthase (EC 6.3.3.3). Genes: bioD (SSPSH_003329, U2EHI5)
  (7R,8S)-7,8-diammoniononanoate + CO2 + ATP = (4R,5S)-dethiobiotin + ADP + phosphate + 3 H(+) [RHEA:15805]
Step 2 of 2: biotin synthase (EC 2.8.1.6). Genes: bioB (SSPSH_003332, U2EIF0)
  (4R,5S)-dethiobiotin + (sulfur carrier)-SH + 2 reduced [2Fe-2S]-[ferredoxin] + 2 S-adenosyl-L-methionine = (sulfur carrier)-H + biotin + 2 5'-deoxyadenosine + 2 L-methionine + 2 oxidized [2Fe-2S]-[ferredoxin] [RHEA:22060]

Not placed at a step:
Member: 8-amino-7-oxononanoate synthase (EC 2.3.1.47). Genes: bioF (SSPSH_003331, U2FNT9)
  6-carboxyhexanoyl-[ACP] + L-alanine + H(+) = (8S)-8-amino-7-oxononanoate + holo-[ACP] + CO2 [RHEA:42288]
